L-methionine biosynthesis via salvage pathway in Parasphingopyxis marina

Class: Amino-acid biosynthesis. Proteins placed by automatic annotation (unreviewed entries).

Sub-pathway: S-methyl-5-thio-alpha-D-ribose 1-phosphate from S-methyl-5'-thioadenosine (phosphorylase route)
Step 1 of 1: S-methyl-5'-thioadenosine phosphorylase (EC 2.4.2.28). Genes: mtnP (H6P80_04350, A0A842HVA8)
  S-methyl-5'-thioadenosine + phosphate = 5-(methylsulfanyl)-alpha-D-ribose 1-phosphate + adenine [RHEA:11852]
